MapMan bin: RNA processing
Species: Beta vulgaris subsp. vulgaris
Database: MapMan bin assignment (MapMan store resource 534)
Identifier: 16
Child terms with annotated genes: RNA processing > pre-RNA splicing (159); RNA processing > RNA modification (141); RNA processing > RNA export (33); RNA processing > RNA homeostasis (123); RNA processing > mRNA silencing (49); RNA processing > organelle machinery (143)

RNA processing > pre-RNA splicing (159):
bv2_025560_uzza, bv6_148630_wpym, bv7_179050_nrmz, bv8_187640_omsy, bv6_148920_fdmh, bv7_169750_jxgj, bv6_142180_hfgh, bv_009470_pqdo, bv_028910_mrys, bv5_100290_fkem, bv4_096560_kjcr, bv_036930_akwt, bv1_003880_ymcj, bv7_175520_crsp, bv4_079780_xxpf, bv5_124280_oiuf, bv3_052430_crtq, bv6_136350_roxt, bv2_033520_zzhr, bv3_052120_oowd, bv_003900_ssug, bv4_077030_ttqc, bv8_199710_eghy, bv3_062190_ufco, bv5_118040_sgic,
bv_031440_qyer, bv_000160_nkct, bv2_030180_spho, bv1_021690_qnnq, bv7_171930_dtjm, bv9_222750_sgig, bv1_011490_enaf, bv9_212620_eprt, bv4_074900_zokr, bv3_051310_fkux, bv9_214640_tquz, bv1_020500_axoc, bv2_046080_szqj, bv7_164830_twip, bv7_166220_cfri, bv_029830_yxts, bv7_159280_eahj, bv8_183700_zsqt, bv4_091710_medc, bv2_033290_mtje, bv8_182300_asky, bv_014000_jeqz, bv_009380_kdpp, bv7_164380_ipye, bv_033010_kkfi,
bv1_011240_dack, bv3_068590_pruc, bv2_043590_hxmz, bv4_089060_tdho, bv2_024810_fijm, bv2_025720_zxhf, bv3_048890_kccx, bv7_171200_oajg, bv7_164000_fgsn, bv7_176700_dynw, bv6_137650_ucfj, bv7_163020_nkoz, bv2_046890_wpqy, bv6_137630_upio, bv9_213900_wjwp, bv6_148970_ifpq, bv7_160360_rqht, bv8_185090_jedc, bv4_078600_ngar, bv_024170_wjaz, bv1_021680_ianu, bv6_135960_owhn, bv4_085570_jrux, bv5_118550_ujuy, bv2_043040_oiqp,
bv6_149140_hkoy, bv5_118860_gdaj, bv_041080_paky, bv7_172000_whso, bv4_085950_eyss, bv4_090780_kdit, bv3_067160_twjk, bv2_025280_khii, bv5_119350_hnxo, bv9_211060_jrqf, bv_003880_zunm, bv6_145890_wiyw, bv1_002190_gtmz, bv5_122200_qmjn, bv3_070320_topj, bv8_198490_jydq, bv7_163700_ptdr, bv4_079310_oref, bv6_153330_nhhe, bv7_179270_tieg, bv3_048280_whng, bv9_222730_myiy, bv2_045430_tsax, bv3_058920_udry, bv_007240_jxcn,
bv1_020110_dmoz, bv1_006230_prxe, bv2_045280_eopk, bv_005130_njwm, bv3_060520_tfgd, bv6_149070_idfp, bv7_179660_dipm, bv1_016770_oumq, bv3_068270_hter, bv1_017830_dnqp, bv7_158590_ajqt, bv2_036900_emxy, bv9_209110_dogr, bv8_183520_yieu, bv8_197190_zasa, bv8_187530_uppe, bv9_203360_fejz, bv2_041080_yeyn, bv7_156740_wqcw, bv5_099800_kgtq, bv_028030_hsuo, bv2_035540_ssmj, bv5_099320_joxn, bv8_194790_wwey, bv4_076700_edqg,
bv5_121130_rdtk, bv1_002630_fexw, bv9_202860_gwaj, bv3_055720_gtap, bv_029870_ypue, bv1_021310_drmd, bv8_194640_twjq, bv7_164860_yijd, bv9_213840_goma, bv4_076270_chzp, bv6_133500_xqsp, bv5_123420_fmaa, bv9_215670_canf, bv7_170520_ktic, bv4_075880_trmx, bv5_124850_aamx, bv6_135900_iwrn, bv_015110_ommo, bv3_066540_sqpz, bv2_036730_ohgg, bv5_106690_pjcr, bv_039870_jqde, bv6_136050_wqsx, bv7_157980_ceot, bv_013070_ikux,
bv3_067700_uccs, bv7_166710_nftu, bv4_079290_khdf, bv1_007220_eddx, bv1_019710_ccjj, bv5_111990_ndko, bv4_080290_faws, bv9_219240_qphu, bv6_149090_wqdi

RNA processing > RNA modification (141):
bv5_110090_noir, bv1_003940_hkxg, bv_033040_usst, bv8_196710_htno, bv6_128640_mycg, bv2_046590_mgoo, bv6_138510_wghk, bv2_035880_yyii, bv8_181150_pemc, bv8_195720_aago, bv2_029630_jppj, bv_012540_irjx, bv6_140810_tmys, bv2_042740_ycfq, bv5_103730_enox, bv3_064150_stir, bv7_160230_qscy, bv5_102520_zhad, bv_006290_kpfu, bv5_112490_jhwr, bv5_103470_feii, bv6_152950_ntyt, bv2_036660_iafm, bv2_032820_aziq, bv7_174800_ekzq,
bv_010600_puhd, bv5_122280_tyyh, bv5_105480_ream, bv9_211700_tfag, bv8_181710_fhaq, bv5_122240_exck, bv_004970_akho, bv3_057710_twnj, bv1_020060_nyhr, bv2_038180_waad, bv7_175580_icsd, bv8_199390_gudt, bv4_090360_iggd, bv2_029610_jhpg, bv7_176330_yoqe, bv4_090130_nund, bv9_223790_wrxz, bv5_114210_tspn, bv1_017010_yjcs, bv1_005930_jsht, bv6_143990_hjex, bv3_059680_euso, bv5_123880_ofom, bv5_126330_ixjt, bv1_022490_jori,
bv6_145110_fnhu, bv3_050570_cttj, bv5_105260_cqpq, bv6_144420_eqff, bv4_083680_ofsh, bv2_034380_pgqw, bv3_055200_aokm, bv_008190_wutd, bv4_092690_gfgf, bv3_054970_hfjn, bv8_189400_faqr, bv3_070240_ynug, bv2_046220_hsfe, bv9_225660_izwn, bv1_001450_iiwe, bv3_051770_uasz, bv_008770_zfnu, bv4_092430_jumq, bv2_036190_dzra, bv5_108590_gfqk, bv6_134810_mdyg, bv_042340_quht, bv_007590_xrno, bv5_119680_zqnu, bv8_200280_auzi,
bv9_221140_yfgr, bv5_117690_arcy, bv_030300_yhko, bv9_204510_pdng, bv9_221210_qwum, bv2_041220_xxyh, bv5_102710_ukoj, bv3_051230_eskg, bv3_056220_tirq, bv6_133390_hjzn, bv9_224690_kfjr, bv3_059520_dymr, bv5_115080_uppp, bv9_208060_feno, bv6_130050_njrf, bv8_200370_jmpm, bv4_096600_hgpx, bv1_016090_fcis, bv9_224410_qxmk, bv4_087920_yzqy, bv3_061550_cgzj, bv1_018950_skch, bv3_067570_fmdf, bv2_036020_nmug, bv1_006030_nekk,
bv1_021360_zess, bv7_177780_ooay, bv_020390_jmet, bv3_054560_jhde, bv3_061560_ehgy, bv2_028080_gryg, bv8_198910_iike, bv4_076770_rtzt, bv7_179400_uxaj, bv6_141010_htcy, bv5_119460_oocz, bv1_012470_hfdt, bv_022200_nsof, bv8_192420_fwxw, bv5_112880_xjij, bv9_215400_mpwy, bv4_073340_kyta, bv6_139110_uhhy, bv3_063260_wrtk, bv2_041450_suxu, bv5_121980_srcs, bv8_187630_mced, bv8_181730_okuy, bv6_131580_hntx, bv7_168910_eyqm,
bv9_211860_xuwu, bv2_029250_jsau, bv1_005500_fpcn, bv4_073550_dxeu, bv4_093370_uynd, bv6_127310_ukmr, bv1_009110_czsg, bv4_088670_fasm, bv5_121260_sckp, bv5_117500_imuf, bv8_199580_esia, bv6_132060_dxew, bv9_221130_oeyr, bv_008360_pjkw, bv7_179300_xigr, bv2_040440_jgus

RNA processing > RNA export (33):
- bv1_013670_magq
- bv1_015470_kxyq
- bv2_030180_spho
- bv2_033190_dtiq
- bv2_036760_itnn
- bv2_040790_mrto
- bv4_078340_jizi
- bv4_082770_xszq
- bv4_089090_dxgc
- bv4_094720_rwfa
- bv4_096960_cpou
- bv5_098740_ttwu
- bv5_110300_wtmy
- bv5_116820_gfja
- bv5_121740_iamt
- bv5_122380_qatp
- bv6_136790_ukwe
- bv6_144510_fuip
- bv6_147230_nfqu
- bv6_155720_pauf
- bv7_160810_zhqs
- bv7_161100_ocxi
- bv7_162800_ynwe
- bv7_169980_egjd
- bv7_172170_jxcg
- bv7_174340_fonh
- bv7_179960_tqji
- bv7_180780_frty
- bv8_183340_ymts
- bv8_194850_rqtm
- bv8_199250_rgnt
- bv_007760_erjc
- bv_021440_eqye

RNA processing > RNA homeostasis (123):
- bv9_214350_towm
- bv9_206180_sxjy
- bv8_184740_hxhg
- bv2_029370_kqsm
- bv3_055980_dpoi
- bv3_061540_raeg
- bv1_003610_nmfh
- bv5_105550_dhem
- bv9_218300_aguh
- bv3_061310_pcyo
- bv4_088130_prys
- bv9_207390_sdep
- bv8_190980_jiqz
- bv9_208370_cpuq
- bv5_123670_udkc
- bv9_223610_wsrc
- bv6_153850_hphz
- bv6_136420_wgyk
- bv1_019730_ozxa
- bv3_068100_ykce
- bv6_146390_yezp
- bv7_170780_etrj
- bv7_178840_cuuc
- bv1_011990_zmku
- bv3_065480_sgxh
- bv5_105020_gnzi
- bv1_000350_fwtz
- bv5_105690_ypsr
- bv5_108240_eqtc
- bv6_153860_zgjk
- bv6_153870_tcqf
- bv1_013820_zxpj
- bv7_158740_eazk
- bv3_052400_rzxn
- bv9_206990_njce
- bv1_005960_gkuq
- bv3_064510_cuhj
- bv2_027570_tsdo
- bv4_072670_namy
- bv4_090530_xrpq
- bv4_094360_uauk
- bv7_172820_keud
- bv1_002440_uhsd
- bv5_108190_xjre
- bv6_144310_ddjf
- bv2_037880_npzp
- bv1_009680_xhdj
- bv6_135970_jcyj
- bv_023220_fguk
- bv9_207330_qmjf
- bv1_000160_utwn
- bv3_059310_hwrn
- bv4_073720_gisp
- bv7_158400_weiz
- bv2_028440_dfjn
- bv_036120_eekj
- bv7_158780_iznj
- bv1_004080_goda
- bv7_166680_zegj
- bv2_023660_pmxz
- bv7_173310_xfth
- bv9_220470_amkw
- bv1_009180_mwyn
- bv2_045680_cdfz
- bv1_010270_waer
- bv4_073140_iutr
- bv6_145930_mgyy
- bv6_135590_xnqy
- bv1_011530_srfh
- bv2_033000_mtso
- bv8_189830_ufzd
- bv8_197970_cpyp
- bv2_035760_peaj
- bv5_119090_hyjc
- bv5_113230_gneu
- bv3_059760_peop
- bv6_141120_gqmd
- bv4_082390_feie
- bv4_087050_jdfr
- bv8_200490_yunz
- bv4_072520_xrwq
- bv2_042780_fita
- bv3_062880_oxtf
- bv4_096380_rjkf
- bv_005190_prei
- bv6_141210_wfsp
- bv5_110930_kxhx
- bv6_153810_mtwr
- bv6_153820_zsne
- bv4_095950_jmpy
- bv5_109790_yksn
- bv9_205240_sder
- bv6_132040_dgmq
- bv7_163220_mwtj
- bv_006630_kche
- bv2_032240_asns
- bv5_117030_tmuj
- bv1_018420_wxrj
- bv9_218610_wydn
- bv3_056410_zoru
- bv4_091120_xyxt
- bv9_209490_khwk
- bv6_130540_zmud
- bv7_169700_ytqs
- bv4_077320_fhcp
- bv4_080930_ousd
- bv2_037940_gdfe
- bv_015830_cuqd
- bv_023550_fina
- bv1_012660_cxps
- bv8_202050_zetn
- bv3_068850_inxw
- bv8_190780_dqjy
- bv2_031860_ucyo
- bv6_153830_pdmn
- bv2_034750_ftmw
- bv3_049920_yjza
- bv6_153800_fcxt
- bv1_017570_ozfr
- bv2_047670_nidt
- bv7_170870_pquw
- bv7_161750_dgmo
- bv7_171990_sxrm

RNA processing > mRNA silencing (49):
- bv5_123360_nspu
- bv5_127050_zkxd
- bv8_195430_rtxi
- bv1_003760_tkgz
- bv2_025420_axky
- bv9_218630_cejp
- bv4_082770_xszq
- bv2_042750_xhgx
- bv5_124950_xnwy
- bv6_130970_ofdr
- bv5_114360_rnau
- bv2_030230_aisi
- bv6_127380_zpdy
- bv5_109930_mrpd
- bv9_211340_ymuh
- bv1_019510_kmcw
- bv4_074820_jchq
- bv9_207820_hxjx
- bv1_008680_rczr
- bv3_050000_sanj
- bv4_091610_ncoe
- bv5_124940_kzus
- bv4_080510_nfuy
- bv2_043110_mejp
- bv1_001910_imjw
- bv8_195290_rsmg
- bv7_171790_hnfj
- bv6_134480_tpwm
- bv5_116490_hjuo
- bv1_003300_gwyi
- bv3_052390_txye
- bv3_056420_qxch
- bv4_077580_ghfm
- bv6_153270_sitd
- bv8_187790_nfjh
- bv4_082660_hjak
- bv5_099590_fqjf
- bv2_031380_gjas
- bv8_192570_gzdk
- bv3_051640_yakw
- bv4_076390_qtye
- bv7_157350_uzsr
- bv6_134840_ncxo
- bv1_021550_qdim
- bv5_112370_axtr
- bv8_192580_zyne
- bv2_032720_qdmu
- bv_013940_yeqs
- bv5_102250_ufto

RNA processing > organelle machinery (143):
- bv3_051660_jjuu
- bv2_045190_rrto
- bv9_222910_gqdw
- bv6_148580_houh
- bv2_027010_qsha
- bv8_201850_tspu
- bv_009090_mqen
- bv8_188130_uqyq
- bv7_171870_jtso
- bv6_150250_aokt
- bv4_080060_uper
- bv5_125300_ktju
- bv8_184460_orco
- alg63271.1
- bv3_065550_whqs
- bv5_124120_dfss
- bv1_006150_pykt
- bv8_201230_rrqs
- bv8_201860_sdcm
- bv6_132380_ouwf
- bv_005700_mhjr
- bv4_077560_utxm
- bv6_137320_fscr
- bv8_194280_qtnq
- bv9_216670_ujwg
- bv8_184720_kdoj
- bv1_019100_rauo
- bv4_072420_aupj
- bv5_124760_wmaq
- bv6_127560_hxge
- bv9_218580_pcrs
- bv2_026760_czkr
- bv6_132710_gapx
- bv5_110780_hekx
- bv2_038060_wndf
- bv9_215850_srwo
- bv5_114930_sgec
- bv4_072600_tpih
- bv6_132420_tkgx
- bv6_137230_qwgj
- bv5_110480_qpat
- bv3_055910_cxxo
- bv6_155210_mmuz
- bv6_133310_sknd
- bv5_120030_jkza
- bv_003730_pwqa
- bv7_173180_hfct
- bv5_108640_czuy
- bv4_081840_hkch
- bv1_013180_mzkc
- bv4_087930_qeam
- bv9_206350_iimf
- bv6_127860_ahnw
- bv1_015830_wuyn
- bv3_049910_ongj
- bv1_005210_uaec
- bv2_042820_dqgh
- bv2_028630_mzsi
- bv6_153390_qddd
- bv4_081330_jesw
- bv4_086130_hchd
- bv_010660_dixi
- bv7_165540_intm
- bv6_132390_tjhm
- bv1_007790_iasp
- bv2_041230_cqco
- bv6_143660_crqu
- bv4_082320_chwj
- bv5_112560_pgtd
- bv4_080010_iyhk
- bv1_017540_qnxe
- bv7_174460_ujay
- bv5_122600_cgcu
- bv2_027050_tseg
- bv4_092730_zotp
- bv8_190510_hnhm
- bv_013470_jifm
- bv_010310_uhnk
- bv6_127890_ngne
- bv7_167920_ohcs
- bv3_057450_tpmt
- bv5_112160_kqmc
- bv_007510_faer
- bv3_065350_rcse
- bv6_140890_maej
- bv6_138720_tont
- bv8_194980_twac
- bv4_076170_escy
- bv7_161820_asem
- bv9_216840_qshz
- bv2_043340_stpe
- mat-r (maturase)
- bv3_065100_mart
- bv9_219710_cprz
- bv1_010370_ptdx
- bv7_180390_yuwu
- bv_003510_cknp
- bv6_143740_jyua
- bv7_177110_dcmt
- bv5_125670_izak
- bv3_063860_wxwc
- bv5_123560_oerh
- bv5_110990_qtug
- bv1_019830_ykoj
- bv6_140940_qyqp
- bv1_021270_jkax
- bv1_010800_jqkq
- bv1_006660_uxgf
- bv8_194630_eauc
- bv9_203960_uxns
- bv2_023890_wppw
- bv4_092380_ytxo
- bv6_150780_jxim
- bv7_158630_edok
- bv6_152480_unuh
- bv7_171040_znju
- bv8_191090_uxhh
- bv5_117830_dwxi
- bv6_154870_esmc
- bv4_097080_gyhg
- bv2_028540_pjom
- bv9_220640_dguc
- bv7_160390_dmrt
- bv3_063020_skzo
- bv3_061610_amak
- bv3_054180_pcrr
- bv6_130670_adyt
- bv9_205070_teyy
- bv4_089050_xnaz
- bv4_094640_yxsu
- bv5_123530_kmsw
- bv_013230_ipnz
- bv6_132310_fgww
- bv8_198400_xdmy
- bv1_002130_ikqn
- bv2_036450_ykuk
- bv4_071000_xxnc
- bv9_212040_oedj
- bv2_039680_zsad
- bv3_062400_tijf
- bv9_206670_feis
- bv1_019220_mogs
- bv_000740_catk
